One subsystem of EMBL GEMs Alloactinosynnema album CPCC 201030, a genome-scale metabolic model of Alloactinosynnema album CPCC 201030: 3 reactions and 4 genes.
The model file names no subsystems; reactions are grouped by the subsystem or pathway that their identifiers have in BiGG, VMH, KEGG or MetaCyc, so a group may be only a fragment of its pathway.

reaction | equation | compartment | EC | gene rule | PMID
Glycolate oxidase | Glycolate + O2 => Glyoxylate + Hydrogen peroxide | cytosol | 1.1.3.15 | WP_091372003.1 or WP_091376465.1 | -
Glyoxylate oxidase | Glyoxylate + H2O + NAD+ => 2 H+ + NADH + Oxalate | cytosol | - | WP_091374129.1 | -
Glycine oxidase | Glycine + H2O + O2 => Glyoxylate + Hydrogen peroxide + Ammonium | cytosol | 1.4.3.19, 1.4.3.3 | WP_091370069.1 | -

Subsystem: Glyoxylate and dicarboxylate metabolism